Regulon: ORGLA02G0333700 targets (part 1 of 3)
Species: Oryza glaberrima
Database: PlantRegMap

Genes with the motif in their promoter (3932):
EPlOGLG00000033395 ORGLA04G0130200 ORGLA05G0146600 EPlOGLG00000003884 ORGLA03G0353600 EPlOGLG00000030797 EPlOGLG00000026991 EPlOGLG00000002094 ORGLA02G0032600 EPlOGLG00000024089 EPlOGLG00000013729 ORGLA06G0257400 ORGLA01G0302500 ORGLA12G0154700 ORGLA04G0144200 ORGLA02G0278400 ORGLA12G0113600 EPlOGLG00000021548 EPlOGLG00000040344 ORGLA12G0095700 ORGLA05G0217500 ORGLA03G0024500 ORGLA05G0242700 ORGLA04G0018100 ORGLA11G0050900
EPlOGLG00000035852 ORGLA03G0391100 ORGLA01G0152600 ORGLA08G0184200 EPlOGLG00000001956 EPlOGLG00000024725 ORGLA05G0227100 ORGLA02G0303300 ORGLA01G0261200 ORGLA11G0090400 ORGLA03G0021800 ORGLA10G0027800 EPlOGLG00000023780 ORGLA04G0010500 ORGLA05G0207900 ORGLA11G0137500 ORGLA01G0343800 ORGLA01G0332900 ORGLA08G0142400 EPlOGLG00000019167 EPlOGLG00000009290 ORGLA10G0021100 ORGLA07G0179000 ORGLA02G0029300 ORGLA06G0067500
ORGLA03G0201700 ORGLA01G0109200 ORGLA02G0197500 ORGLA01G0321700 EPlOGLG00000029757 ORGLA07G0236200 EPlOGLG00000025507 EPlOGLG00000009958 ORGLA02G0278100 EPlOGLG00000035868 ORGLA06G0201800 EPlOGLG00000024475 EPlOGLG00000032469 EPlOGLG00000012993 ORGLA07G0256300 ORGLA01G0019400 ORGLA01G0115300 EPlOGLG00000021211 EPlOGLG00000001678 ORGLA01G0079300 EPlOGLG00000039213 ORGLA01G0296100 ORGLA06G0108500 ORGLA03G0004000 ORGLA02G0312700
ORGLA11G0147600 ORGLA12G0165300 EPlOGLG00000031704 ORGLA12G0164700 ORGLA05G0049900 ORGLA05G0012000 ORGLA03G0128600 EPlOGLG00000016124 ORGLA05G0191000 EPlOGLG00000008087 ORGLA12G0120500 EPlOGLG00000015879 ORGLA11G0076400 ORGLA08G0162200 ORGLA04G0184400 EPlOGLG00000032524 ORGLA03G0001500 ORGLA09G0165000 EPlOGLG00000037195 EPlOGLG00000034071 ORGLA04G0184800 ORGLA09G0105300 EPlOGLG00000021012 EPlOGLG00000032527 ORGLA08G0042100
ORGLA01G0248300 ORGLA02G0047900 EPlOGLG00000010414 EPlOGLG00000004879 EPlOGLG00000016661 EPlOGLG00000023844 ORGLA03G0392900 EPlOGLG00000032509 ORGLA10G0084400 ORGLA03G0140000 EPlOGLG00000032600 ORGLA06G0068100 ORGLA04G0122300 ORGLA02G0196900 ORGLA04G0089400 EPlOGLG00000029761 ORGLA01G0083300 ORGLA09G0029100 ORGLA03G0243200 ORGLA10G0024700 ORGLA05G0140200 ORGLA09G0097400 ORGLA10G0030000 ORGLA03G0370900 ORGLA05G0010100
ORGLA12G0153300 ORGLA06G0209200 ORGLA01G0080200 ORGLA02G0058900 ORGLA11G0025100 EPlOGLG00000034611 ORGLA06G0108200 ORGLA05G0115500 ORGLA03G0169200 EPlOGLG00000017751 EPlOGLG00000041096 ORGLA06G0080500 ORGLA08G0155000 ORGLA01G0059500 EPlOGLG00000038703 ORGLA01G0027100 ORGLA07G0196600 EPlOGLG00000011726 ORGLA02G0312200 EPlOGLG00000021515 ORGLA01G0404500 EPlOGLG00000040981 ORGLA03G0107500 EPlOGLG00000031839 EPlOGLG00000021505
EPlOGLG00000035927 ORGLA04G0080700 EPlOGLG00000040593 EPlOGLG00000004990 ORGLA06G0217400 ORGLA07G0258600 ORGLA07G0182300 ORGLA06G0158600 EPlOGLG00000035014 EPlOGLG00000030803 Ogl12g0016G16_8 EPlOGLG00000015892 EPlOGLG00000004455 EPlOGLG00000016558 ORGLA08G0139800 ORGLA09G0048600 EPlOGLG00000032421 EPlOGLG00000040586 EPlOGLG00000020655 EPlOGLG00000028870 ORGLA01G0271100 EPlOGLG00000036330 ORGLA03G0058900 ORGLA05G0179900 ORGLA01G0040500
ORGLA02G0029000 ORGLA11G0108400 EPlOGLG00000032625 ORGLA10G0003700 EPlOGLG00000015810 ORGLA03G0310600 Ogl11g0039H06_13 ORGLA10G0077700 EPlOGLG00000009560 ORGLA11G0100000 EPlOGLG00000029132 ORGLA09G0072700 EPlOGLG00000032419 ORGLA08G0181400 ORGLA07G0150600 ORGLA02G0350200 EPlOGLG00000035858 EPlOGLG00000032604 EPlOGLG00000008104 ORGLA01G0091300 ORGLA02G0115000 ORGLA11G0137900 ORGLA03G0077700 ORGLA03G0304400 ORGLA03G0355600
PSD2 ORGLA11G0211500 ORGLA02G0224800 EPlOGLG00000004054 EPlOGLG00000007899 ORGLA01G0353300 ORGLA06G0272700 ORGLA05G0078100 EPlOGLG00000033178 ORGLA09G0136900 EPlOGLG00000031662 ORGLA02G0179100 EPlOGLG00000027051 ORGLA08G0136700 EPlOGLG00000038846 ORGLA11G0059800 EPlOGLG00000013579 ORGLA05G0007600 ORGLA06G0104300 ORGLA12G0146000 ORGLA01G0164700 ORGLA09G0029900 EPlOGLG00000020296 EPlOGLG00000001932 EPlOGLG00000002648
EPlOGLG00000035870 ORGLA11G0041900 ORGLA08G0053900 ORGLA01G0319100 ORGLA08G0230700 ORGLA07G0147900 ORGLA12G0130100 EPlOGLG00000002782 ORGLA03G0104700 EPlOGLG00000010200 ORGLA05G0054400 EPlOGLG00000018791 EPlOGLG00000017002 ORGLA06G0059800 EPlOGLG00000021708 ORGLA12G0155300 EPlOGLG00000021697 EPlOGLG00000032624 ORGLA03G0304300 PFP-ALPHA ORGLA07G0164500 ORGLA07G0112200 ORGLA04G0096200 EPlOGLG00000035935 ORGLA01G0070200
ORGLA07G0151400 EPlOGLG00000019234 EPlOGLG00000011307 ORGLA06G0264500 ORGLA02G0131000 EPlOGLG00000032805 ORGLA02G0019800 ORGLA08G0037300 ORGLA04G0235900 EPlOGLG00000039590 ORGLA11G0089400 ORGLA12G0042500 ORGLA02G0099700 EPlOGLG00000032706 ORGLA11G0153400 EPlOGLG00000002792 ORGLA08G0235300 ORGLA02G0227100 ORGLA10G0143900 EPlOGLG00000032428 EPlOGLG00000019378 EPlOGLG00000021522 ORGLA04G0127100 EPlOGLG00000010032 ORGLA03G0134600
ORGLA02G0081600 EPlOGLG00000039497 ORGLA12G0097500 ORGLA08G0073900 ORGLA02G0103800 ORGLA10G0017600 ORGLA10G0053100 ORGLA08G0177800 ORGLA04G0075900 EPlOGLG00000001324 ORGLA08G0139500 EPlOGLG00000001798 EPlOGLG00000037228 EPlOGLG00000030201 EPlOGLG00000031404 ORGLA10G0138100 ORGLA01G0353100 ORGLA05G0025100 ORGLA03G0261900 ORGLA03G0116800 ORGLA10G0128300 EPlOGLG00000032610 EPlOGLG00000013329 EPlOGLG00000025933 EPlOGLG00000027956
EPlOGLG00000040667 ORGLA07G0148500 EPlOGLG00000025639 EPlOGLG00000032570 ORGLA04G0145000 ORGLA05G0092800 ORGLA06G0250200 EPlOGLG00000004680 ORGLA06G0175600 ORGLA08G0225600 ORGLA03G0268900 ORGLA07G0200000 ORGLA06G0109600 ORGLA09G0071700 ORGLA01G0124200 ORGLA05G0238200 EPlOGLG00000021545 ORGLA08G0112800 EPlOGLG00000001116 EPlOGLG00000005280 ORGLA07G0044200 ORGLA10G0136300 EPlOGLG00000036319 EPlOGLG00000025760 ORGLA01G0405200
ORGLA09G0183000 ORGLA12G0170800 ORGLA03G0342600 EPlOGLG00000022004 ORGLA01G0367700 ORGLA01G0177000 ORGLA03G0199000 ORGLA03G0196600 EPlOGLG00000014177 ORGLA08G0101200 ORGLA11G0163100 EPlOGLG00000031841 ORGLA03G0348300 ORGLA01G0148500 ORGLA02G0181200 ORGLA02G0170300 EPlOGLG00000022935 EPlOGLG00000029267 ORGLA09G0117300 ORGLA03G0180300 ORGLA02G0160600 ORGLA09G0081700 ORGLA03G0340800 ORGLA02G0077300 ORGLA10G0030700
ORGLA07G0112300 ORGLA03G0008700 ORGLA07G0181500 EPlOGLG00000003874 ORGLA11G0028100 ORGLA10G0114800 ORGLA09G0110100 ORGLA08G0063800 EPlOGLG00000037483 ORGLA07G0118800 EPlOGLG00000021797 ORGLA02G0015300 ORGLA02G0176200 ORGLA09G0076700 EPlOGLG00000009181 ORGLA03G0366300 EPlOGLG00000021658 EPlOGLG00000017375 EPlOGLG00000011143 ORGLA12G0115900 ORGLA05G0185300 ORGLA01G0049400 ORGLA06G0212600 ORGLA08G0071900 EPlOGLG00000027714
EPlOGLG00000024501 EPlOGLG00000012682 EPlOGLG00000011113 ORGLA02G0092900 EPlOGLG00000029344 ORGLA06G0011100 ORGLA06G0197400 ORGLA08G0004700 ORGLA04G0088400 EPlOGLG00000032032 ORGLA07G0027800 EPlOGLG00000035648 ORGLA07G0171000 EPlOGLG00000011772 ORGLA05G0084400 EPlOGLG00000001815 ORGLA05G0057200 ORGLA11G0182300 EPlOGLG00000002286 EPlOGLG00000002319 ORGLA02G0144400 EPlOGLG00000009027 EPlOGLG00000032510 EPlOGLG00000023903 ORGLA07G0000300
EPlOGLG00000035842 ORGLA04G0075500 ORGLA12G0048500 EPlOGLG00000026241 ORGLA03G0160700 EPlOGLG00000012822 ORGLA09G0182900 ORGLA04G0165600 EPlOGLG00000013539 ORGLA07G0114100 ORGLA03G0177200 ORGLA04G0124000 EPlOGLG00000038103 ORGLA07G0016100 EPlOGLG00000031512 ORGLA03G0350500 ORGLA08G0177200 ORGLA02G0174600 ORGLA07G0039200 ORGLA02G0284000 ORGLA08G0134600 ORGLA05G0193200 ORGLA10G0012700 ORGLA11G0189200 EPlOGLG00000008822
ORGLA11G0155800 EPlOGLG00000033271 ORGLA06G0278000 ORGLA12G0087800 ORGLA03G0326300 ORGLA03G0371300 ORGLA08G0094400 ORGLA11G0005500 ORGLA01G0033300 EPlOGLG00000016394 ORGLA05G0056400 ORGLA07G0075100 EPlOGLG00000008062 EPlOGLG00000011060 EPlOGLG00000014349 EPlOGLG00000040501 ORGLA01G0139200 EPlOGLG00000035507 ORGLA01G0121800 ORGLA11G0130000 ORGLA05G0045300 ORGLA04G0196500 ORGLA05G0135700 ORGLA06G0169300 ORGLA10G0027700
EPlOGLG00000002744 ORGLA05G0010300 ORGLA04G0260100 ORGLA12G0101800 ORGLA05G0008700 ORGLA01G0154800 ORGLA03G0141700 ORGLA03G0392800 ORGLA01G0090000 EPlOGLG00000018635 ORGLA10G0109500 EPlOGLG00000034360 EPlOGLG00000032478 ORGLA11G0212100 EPlOGLG00000021235 ORGLA01G0157900 ORGLA12G0124100 ORGLA05G0202400 ORGLA04G0219200 ORGLA09G0001900 EPlOGLG00000021590 ORGLA03G0024600 EPlOGLG00000032436 ORGLA09G0095500 ORGLA12G0151100
ORGLA01G0005200 ORGLA07G0130200 EPlOGLG00000016010 ORGLA07G0109100 ORGLA08G0140100 ORGLA08G0105500 ORGLA06G0202700 ORGLA12G0167000 ORGLA12G0054900 ORGLA02G0027300 ORGLA07G0078800 ORGLA03G0110500 ORGLA01G0225600 ORGLA05G0054200 EPlOGLG00000031381 ORGLA04G0170100 EPlOGLG00000018872 ORGLA04G0079200 ORGLA03G0060900 ORGLA09G0058500 ORGLA06G0203000 ORGLA01G0116900 ORGLA01G0319400 ORGLA02G0100000 ORGLA01G0350500
ORGLA02G0119400 ORGLA04G0089700 EPlOGLG00000036344 ORGLA06G0272600 EPlOGLG00000011706 ORGLA09G0140300 EPlOGLG00000039083 ORGLA10G0032700 ORGLA04G0150200 EPlOGLG00000024966 ORGLA05G0121400 ORGLA10G0118300 ORGLA01G0325400 ORGLA06G0024200 EPlOGLG00000041189 ORGLA01G0048300 ORGLA01G0332600 ORGLA06G0036400 EPlOGLG00000027789 EPlOGLG00000036334 ORGLA07G0169200 EPlOGLG00000040965 ORGLA05G0200300 ORGLA11G0079400 ORGLA06G0264700
ORGLA12G0129500 EPlOGLG00000032471 ORGLA01G0143100 EPlOGLG00000032081 EPlOGLG00000031451 EPlOGLG00000039648 ORGLA01G0336800 EPlOGLG00000024514 ORGLA01G0005800 ORGLA11G0071400 ORGLA07G0095300 ORGLA06G0118900 ORGLA02G0357000 EPlOGLG00000030086 EPlOGLG00000008516 EPlOGLG00000031547 ORGLA03G0233700 EPlOGLG00000021615 ORGLA01G0330800 ORGLA08G0216200 ORGLA04G0117600 ORGLA04G0049000 ORGLA12G0035800 ORGLA06G0125000 EPlOGLG00000004716
ORGLA02G0029900 EPlOGLG00000026314 ORGLA03G0349000 ORGLA11G0190100 EPlOGLG00000022298 EPlOGLG00000026025 EPlOGLG00000007813 ORGLA12G0063200 ORGLA03G0404500 ORGLA01G0003000 ORGLA03G0288400 ORGLA09G0087100 ORGLA01G0310700 ORGLA04G0173800 EPlOGLG00000019860 ORGLA03G0162500 ORGLA05G0176400 ORGLA02G0180600 ORGLA01G0002100 ORGLA09G0157900 EPlOGLG00000020247 EPlOGLG00000029430 ORGLA08G0031400 EPlOGLG00000011291 EPlOGLG00000001640
EPlOGLG00000013474 EPlOGLG00000038191 ORGLA11G0034600 ORGLA02G0178600 EPlOGLG00000007397 EPlOGLG00000025994 ORGLA11G0008100 ORGLA07G0078100 EPlOGLG00000038241 ORGLA10G0083500 EPlOGLG00000021602 ORGLA01G0023800 ORGLA05G0213000 EPlOGLG00000017622 ORGLA05G0211700 EPlOGLG00000024618 ORGLA09G0142900 ORGLA05G0065700 EPlOGLG00000000815 ORGLA08G0011300 EPlOGLG00000029446 ORGLA05G0057100 EPlOGLG00000030993 EPlOGLG00000014095 EPlOGLG00000035542
ORGLA09G0074000 EPlOGLG00000021519 ORGLA08G0070200 ORGLA07G0238900 ORGLA05G0184800 ORGLA03G0374000 ORGLA01G0032600 ORGLA01G0001500 EPlOGLG00000035899 EPlOGLG00000013292 EPlOGLG00000035854 ORGLA06G0202600 ORGLA06G0066600 ORGLA08G0201200 EPlOGLG00000032468 ORGLA02G0335900 ORGLA12G0117200 ORGLA03G0309200 ORGLA07G0222800 EPlOGLG00000005168 ORGLA04G0222600 EPlOGLG00000029620 ORGLA01G0280400 EPlOGLG00000024506 EPlOGLG00000006210
EPlOGLG00000032464 ORGLA03G0143700 EPlOGLG00000000828 ORGLA08G0235000 ORGLA01G0362400 ORGLA01G0189000 ORGLA01G0026200 ORGLA03G0197900 ORGLA02G0177600 EPlOGLG00000034974 ORGLA04G0136000 ORGLA11G0007500 ORGLA02G0005100 ORGLA09G0107200 EPlOGLG00000036838 EPlOGLG00000032368 EPlOGLG00000024283 EPlOGLG00000040194 ORGLA12G0206600 ORGLA07G0113500 EPlOGLG00000024486 EPlOGLG00000016162 ORGLA12G0158700 EPlOGLG00000031407 ORGLA08G0140500
EPlOGLG00000033494 ORGLA03G0412100 EPlOGLG00000003881 EPlOGLG00000010203 ORGLA04G0004300 EPlOGLG00000010752 ORGLA09G0143300 ORGLA10G0074500 ORGLA05G0145000 EPlOGLG00000014481 ORGLA07G0169100 EPlOGLG00000016619 EPlOGLG00000036888 EPlOGLG00000007980 EPlOGLG00000007684 ORGLA02G0139600 EPlOGLG00000030995 ORGLA12G0004800 ORGLA06G0095000 EPlOGLG00000032716 G15 EPlOGLG00000010436 EPlOGLG00000012874 ORGLA01G0340600 ORGLA06G0087000
ORGLA08G0133700 ORGLA07G0067000 ORGLA03G0268300 ORGLA08G0052700 EPlOGLG00000001634 EPlOGLG00000024233 ORGLA11G0094900 EPlOGLG00000009032 ORGLA10G0003300 ORGLA02G0103400 ORGLA02G0094400 ORGLA05G0176300 ORGLA04G0009900 ORGLA02G0295300 EPlOGLG00000031402 EPlOGLG00000023858 ORGLA03G0269500 ORGLA01G0162800 EPlOGLG00000032450 ORGLA06G0063700 ORGLA07G0222500 ORGLA04G0185300 ORGLA09G0033400 ORGLA02G0030900 ORGLA07G0160300
ORGLA09G0122700 EPlOGLG00000021688 EPlOGLG00000019339 ORGLA07G0049900 ORGLA08G0088900 ORGLA03G0304900 ORGLA09G0090400 ORGLA07G0172200 ORGLA02G0269800 ORGLA07G0054700 ORGLA04G0126000 ORGLA03G0287300 ORGLA04G0225000 EPlOGLG00000004717 ORGLA02G0222500 ORGLA01G0262300 EPlOGLG00000013451 EPlOGLG00000025094 EPlOGLG00000035835 ORGLA02G0156400 ORGLA08G0120200 ORGLA02G0131100 ORGLA10G0110800 ORGLA02G0162000 ORGLA07G0142400
EPlOGLG00000017160 ORGLA12G0154600 ORGLA03G0274000 EPlOGLG00000032573 ORGLA07G0010700 EPlOGLG00000010450 ORGLA06G0059700 EPlOGLG00000006219 EPlOGLG00000021663 ORGLA04G0072300 EPlOGLG00000032559 ORGLA08G0168100 ORGLA02G0097400 ORGLA11G0052100 ORGLA04G0213500 ORGLA03G0356800 ORGLA02G0215400 ORGLA07G0028700 ORGLA08G0020100 ORGLA01G0173400 ORGLA01G0372700 EPlOGLG00000032666 EPlOGLG00000034454 ORGLA03G0305700 EPlOGLG00000037206
EPlOGLG00000021521 EPlOGLG00000030458 ORGLA09G0150800 ORGLA08G0231700 ORGLA07G0189800 ORGLA11G0105900 ORGLA10G0082800 ORGLA08G0029000 EPlOGLG00000014809 EPlOGLG00000010030 EPlOGLG00000031450 ORGLA07G0118400 ORGLA12G0092300 EPlOGLG00000018413 ORGLA02G0215500 ORGLA05G0226600 EPlOGLG00000034636 EPlOGLG00000040336 EPlOGLG00000031944 EPlOGLG00000013319 ORGLA05G0071000 ORGLA04G0012700 ORGLA03G0286200 ORGLA07G0042300 EPlOGLG00000035062
ORGLA01G0140300 ORGLA10G0102000 ORGLA05G0202500 ORGLA03G0278000 EPlOGLG00000011591 ORGLA02G0061500 EPlOGLG00000018028 ORGLA05G0190600 ORGLA07G0013100 EPlOGLG00000025219 ORGLA06G0108400 ORGLA07G0161000 ORGLA04G0029100 ORGLA01G0065500 EPlOGLG00000012163 ORGLA05G0245700 EPlOGLG00000016850 ORGLA04G0069700 ORGLA12G0202100 ORGLA03G0048100 ORGLA03G0157000 ORGLA01G0160300 ORGLA08G0163400 ORGLA03G0286400 ORGLA01G0090200
ORGLA03G0131900 ORGLA10G0164900 ORGLA06G0024100 ORGLA09G0102500 ORGLA12G0129700 ORGLA09G0085600 ORGLA08G0033800 EPlOGLG00000004659 ORGLA05G0013500 ORGLA02G0123800 ORGLA02G0121100 EPlOGLG00000035912 EPlOGLG00000033703 ORGLA10G0002500 ORGLA03G0358700 ORGLA03G0062100 EPlOGLG00000032433 ORGLA02G0263400 EPlOGLG00000010914 EPlOGLG00000012936 ORGLA05G0206800 EPlOGLG00000012074 EPlOGLG00000013784 ORGLA09G0091000 ORGLA08G0007600
ORGLA03G0195800 ORGLA06G0133900 ORGLA06G0182400 ORGLA02G0018800 ORGLA08G0227000 ORGLA01G0032700 ORGLA01G0160600 ORGLA06G0018800 EPlOGLG00000019403 EPlOGLG00000024415 ORGLA03G0138600 EPlOGLG00000032540 ORGLA06G0023200 ORGLA02G0222300 ORGLA09G0106500 ORGLA06G0018700 ORGLA12G0149700 ORGLA07G0167100 ORGLA01G0364800 ORGLA08G0021400 ORGLA11G0117300 ORGLA04G0005100 ORGLA01G0299300 ORGLA03G0140100 ORGLA07G0211800
ORGLA02G0142300 EPlOGLG00000023684 ORGLA03G0250000 ORGLA02G0325600 EPlOGLG00000035895 ORGLA05G0001500 ORGLA03G0004800 EPlOGLG00000014133 EPlOGLG00000013501 EPlOGLG00000032453 ORGLA03G0225100 ORGLA03G0016300 ORGLA03G0268400 ORGLA03G0049700 ORGLA11G0105600 EPlOGLG00000041190 EPlOGLG00000038948 EPlOGLG00000040907 EPlOGLG00000030725 ORGLA08G0077900 ORGLA02G0280100 ORGLA02G0072200 ORGLA06G0149300 EPlOGLG00000019517 ORGLA02G0355300
ORGLA08G0045900 ORGLA10G0124600 EPlOGLG00000038912 EPlOGLG00000034761 EPlOGLG00000036318 ORGLA01G0027700 ORGLA03G0078700 EPlOGLG00000021596 ORGLA02G0070500 ORGLA12G0169700 EPlOGLG00000006188 EPlOGLG00000021694 ORGLA07G0079900 ORGLA07G0202600 EPlOGLG00000029762 ORGLA02G0016800 EPlOGLG00000035921 ORGLA01G0392400 ORGLA02G0156700 EPlOGLG00000023071 ORGLA05G0024900 EPlOGLG00000006828 ORGLA05G0044400 ORGLA12G0114300 ORGLA03G0060000
EPlOGLG00000022514 EPlOGLG00000036415 EPlOGLG00000003756 ORGLA01G0367100 EPlOGLG00000034086 EPlOGLG00000031810 EPlOGLG00000029422 ORGLA12G0134200 ORGLA05G0164900 EPlOGLG00000001677 ORGLA08G0027300 ORGLA06G0024400 EPlOGLG00000001246 EPlOGLG00000027684 EPlOGLG00000023837 ORGLA05G0191800 EPlOGLG00000031079 ORGLA02G0152400 ORGLA01G0411600 ORGLA03G0276100 ORGLA03G0130300 ORGLA08G0064000 ORGLA01G0392600 ORGLA01G0155600 ORGLA11G0095100
EPlOGLG00000038597 ORGLA03G0037700 ORGLA03G0040200 EPlOGLG00000017630 ORGLA06G0216500 ORGLA10G0087200 ORGLA11G0050000 EPlOGLG00000041083 EPlOGLG00000031180 ORGLA03G0201900 ORGLA07G0071500 ORGLA06G0195400 EPlOGLG00000029915 ORGLA01G0017600 EPlOGLG00000012092 ORGLA06G0023800 ORGLA06G0255900 EPlOGLG00000000836 ORGLA01G0228200 ORGLA05G0148700 ORGLA04G0261500 EPlOGLG00000030662 ORGLA12G0198800 EPlOGLG00000029948 EPlOGLG00000040487
ORGLA06G0232400 EPlOGLG00000027462 ORGLA05G0107900 ORGLA09G0066200 EPlOGLG00000034254 ORGLA06G0221800 ORGLA05G0106200 ORGLA09G0138000 ORGLA08G0010800 ORGLA02G0302700 ORGLA05G0163200 ORGLA10G0127800 EPlOGLG00000015320 EPlOGLG00000035900 EPlOGLG00000035848 EPlOGLG00000024592 ORGLA09G0157500 ORGLA11G0175300 EPlOGLG00000019248 ORGLA04G0169500 ORGLA03G0346600 EPlOGLG00000036949 EPlOGLG00000032608 ORGLA01G0172500 EPlOGLG00000032562
ORGLA08G0232800 ORGLA03G0332100 ORGLA03G0155200 ORGLA10G0064700 EPlOGLG00000032558 ORGLA04G0046700 EPlOGLG00000038242 ORGLA06G0173700 ORGLA11G0071600 EPlOGLG00000021593 ORGLA02G0232200 ORGLA06G0066200 EPlOGLG00000015481 EPlOGLG00000012195 ORGLA01G0334200 EPlOGLG00000032862 EPlOGLG00000029778 EPlOGLG00000033084 ORGLA01G0230100 ORGLA06G0052000 ORGLA06G0213800 EPlOGLG00000035933 ORGLA03G0216900 ORGLA07G0107900 ORGLA03G0352000
ORGLA08G0127800 EPlOGLG00000026717 EPlOGLG00000029303 EPlOGLG00000010043 EPlOGLG00000032112 ORGLA08G0147300 EPlOGLG00000021714 ORGLA06G0075800 ORGLA09G0154100 ORGLA03G0141300 EPlOGLG00000004349 ORGLA03G0100600 EPlOGLG00000021533 EPlOGLG00000003100 ORGLA08G0119300 ORGLA11G0208500 ORGLA12G0048200 EPlOGLG00000017479 ORGLA03G0244900 EPlOGLG00000014449 ORGLA10G0020000 EPlOGLG00000002293 ORGLA04G0074900 ORGLA01G0044100 ORGLA07G0161900
ORGLA09G0015200 ORGLA08G0172800 ORGLA08G0045800 ORGLA07G0055700 EPlOGLG00000031187 ORGLA02G0151500 ORGLA11G0004700 ORGLA07G0122400 EPlOGLG00000035726 EPlOGLG00000006586 ORGLA04G0040000 ORGLA10G0000100 ORGLA06G0207600 ORGLA01G0166300 EPlOGLG00000003959 EPlOGLG00000001269 EPlOGLG00000010282 ORGLA11G0023200 ORGLA04G0194700 ORGLA01G0218200 EPlOGLG00000029759 EPlOGLG00000011348 ORGLA02G0145600 ORGLA08G0216600 EPlOGLG00000035856
ORGLA08G0235200 EPlOGLG00000013311 EPlOGLG00000019744 ORGLA08G0079400 ORGLA05G0012100 ORGLA08G0001800 ORGLA03G0412200 EPlOGLG00000035859 ORGLA04G0015600 ORGLA07G0106800 ORGLA10G0061000 ORGLA08G0078900 ORGLA03G0332200 EPlOGLG00000001391 EPlOGLG00000023527 EPlOGLG00000018631 ORGLA07G0228600 ORGLA11G0029100 EPlOGLG00000008901 ORGLA07G0033600 ORGLA06G0089900 EPlOGLG00000023509 ORGLA12G0127100 ORGLA01G0108200 EPlOGLG00000034911
EPlOGLG00000040062 EPlOGLG00000024466 ORGLA05G0041300 EPlOGLG00000013200 EPlOGLG00000032446 ORGLA02G0052500 ORGLA02G0127400 ORGLA04G0112800 ORGLA07G0159400 EPlOGLG00000015899 EPlOGLG00000019046 ORGLA01G0301800 EPlOGLG00000014383 ORGLA06G0059400 ORGLA08G0110000 EPlOGLG00000032434 EPlOGLG00000032467 EPlOGLG00000038747 EPlOGLG00000002978 ORGLA05G0147500 ORGLA06G0155800 EPlOGLG00000012943 ORGLA02G0235000 ORGLA06G0122200 EPlOGLG00000011061
EPlOGLG00000021504 EPlOGLG00000001503 ORGLA08G0178100 ORGLA12G0147500 ORGLA09G0134400 ORGLA10G0091200 EPlOGLG00000008944 ORGLA07G0003600 ORGLA12G0202200 ORGLA06G0018400 EPlOGLG00000026338 ORGLA04G0013100 EPlOGLG00000029774 EPlOGLG00000014004 ORGLA08G0064300 EPlOGLG00000029529 EPlOGLG00000039662 ORGLA05G0111200 ORGLA01G0309000 EPlOGLG00000018627 EPlOGLG00000032184 ORGLA12G0034400 ORGLA08G0081400 ORGLA02G0308100 EPlOGLG00000010672
ORGLA04G0211500 EPlOGLG00000024552 EPlOGLG00000019227 EPlOGLG00000040279 ORGLA02G0025900 EPlOGLG00000022953 ORGLA12G0047900 ORGLA06G0191000 ORGLA08G0120300 ORGLA01G0310100 EPlOGLG00000033936 ORGLA09G0058200 ORGLA11G0002200 EPlOGLG00000010075 ORGLA02G0002900 ORGLA03G0357100 ORGLA10G0017000 ORGLA05G0089400 ORGLA05G0106500 EPlOGLG00000018178 ORGLA07G0019900 ORGLA07G0189900 EPlOGLG00000032577 EPlOGLG00000031630 ORGLA01G0197300
ORGLA05G0190000 ORGLA09G0019200 ORGLA03G0416600 ORGLA10G0128800 ORGLA11G0088700 ORGLA05G0144600 ORGLA06G0174700 EPlOGLG00000029660 EPlOGLG00000037340 EPlOGLG00000032596 ORGLA05G0147800 EPlOGLG00000025443 EPlOGLG00000031342 ORGLA06G0232600 ORGLA11G0071700 ORGLA02G0233000 EPlOGLG00000035928 ORGLA12G0072500 EPlOGLG00000032416 EPlOGLG00000032506 ORGLA07G0085400 EPlOGLG00000017201 ORGLA05G0118300 PFK ORGLA01G0270700
ORGLA12G0068700 EPlOGLG00000034966 ORGLA09G0114600 ORGLA03G0288500 ORGLA06G0127700 EPlOGLG00000003095 ORGLA05G0125900 ORGLA03G0106400 EPlOGLG00000004690 ORGLA09G0172300 EPlOGLG00000030186 ORGLA02G0084100 EPlOGLG00000035266 EPlOGLG00000021606 ORGLA07G0154700 ORGLA07G0065200 EPlOGLG00000026049 ORGLA08G0163100 ORGLA09G0124900 EPlOGLG00000025512 EPlOGLG00000036323 ORGLA04G0222400 ORGLA03G0362000 ORGLA04G0047600 ORGLA01G0365900
EPlOGLG00000022233 ORGLA01G0025400 ORGLA02G0114300 ORGLA07G0173700 ORGLA01G0122300 EPlOGLG00000032532 ORGLA05G0112300 ORGLA01G0246200 ORGLA03G0223800 ORGLA12G0171000 ORGLA08G0151400 EPlOGLG00000034918 EPlOGLG00000033607 ORGLA09G0129300 ORGLA08G0025800 EPlOGLG00000015556 EPlOGLG00000028620 ORGLA02G0307700 ORGLA03G0172800 EPlOGLG00000020333 ORGLA12G0141300 EPlOGLG00000008538 EPlOGLG00000005239 ORGLA04G0039000 EPlOGLG00000002765
ORGLA01G0115900 ORGLA06G0211700 ORGLA01G0394800 ORGLA03G0207000 ORGLA09G0154400 ORGLA12G0023500 ORGLA01G0105100 ORGLA03G0064900 ORGLA01G0248600 EPlOGLG00000032447 ORGLA07G0027300 ORGLA06G0285800 EPlOGLG00000032526 ORGLA09G0168200 ORGLA09G0040500 EPlOGLG00000015606 EPlOGLG00000003044 EPlOGLG00000029645 ORGLA08G0007400 ORGLA04G0184200 ORGLA06G0192000 ORGLA02G0074400 ORGLA01G0152800 ORGLA02G0202100 ORGLA04G0119000
EPlOGLG00000032422 ORGLA12G0035200 ORGLA06G0111900 ORGLA06G0203200 ORGLA12G0036500 ORGLA03G0310400 ORGLA07G0087100 EPlOGLG00000025480 EPlOGLG00000007733 ORGLA08G0144000 EPlOGLG00000032324 ORGLA02G0127800 ORGLA02G0099900 ORGLA05G0127800 ORGLA09G0083300 ORGLA02G0033900 EPlOGLG00000032552 EPlOGLG00000016177 EPlOGLG00000039916 EPlOGLG00000031851 ORGLA08G0073100 EPlOGLG00000001137 EPlOGLG00000015228 ORGLA04G0198100 ORGLA03G0264900
ORGLA04G0168900 EPlOGLG00000004014 ORGLA04G0027200 ORGLA11G0067500 ORGLA11G0027400 EPlOGLG00000027205 EPlOGLG00000005926 ORGLA11G0162200 ORGLA12G0038600 ORGLA09G0134900 ORGLA07G0102700 ORGLA07G0208800 ORGLA04G0246800 EPlOGLG00000031922 ORGLA11G0033200 ORGLA12G0092700 EPlOGLG00000035447 ORGLA05G0229800 ORGLA11G0059000 ORGLA11G0148600 ORGLA04G0085000 ORGLA04G0080000 ORGLA05G0103100 ORGLA04G0230700 ORGLA06G0153000
EPlOGLG00000040052 ORGLA03G0010000 EPlOGLG00000003739 EPlOGLG00000018797 ORGLA01G0380600 ORGLA01G0247300 ORGLA03G0008500 EPlOGLG00000041180 EPlOGLG00000029938 EPlOGLG00000019642 ORGLA05G0215600 ORGLA10G0080600 ORGLA02G0162400 ORGLA03G0107100 EPlOGLG00000010400 EPlOGLG00000029486 EPlOGLG00000032571 ORGLA08G0082300 ORGLA10G0132600 ORGLA03G0033100 ORGLA12G0148100 EPlOGLG00000021635 ORGLA01G0059700 ORGLA05G0008800 EPlOGLG00000035863
